Tetrahydrofolate interconversion in Methanolacinia petrolearia DSM 11571

Class: One-carbon metabolism. Proteins placed by automatic annotation (unreviewed entries).

Member: glycine hydroxymethyltransferase (EC 2.1.2.1). Genes: glyA (Mpet_0723, E1RII4)
  (6R)-5,10-methylene-5,6,7,8-tetrahydrofolate + glycine + H2O = (6S)-5,6,7,8-tetrahydrofolate + L-serine [RHEA:15481]
Member: methylenetetrahydrofolate dehydrogenase (NADP(+)) (EC 1.5.1.5); methenyltetrahydrofolate cyclohydrolase (EC 3.5.4.9). Genes: folD (Mpet_0722, E1RII3)
  (6R)-5,10-methylene-5,6,7,8-tetrahydrofolate + NADP(+) = (6R)-5,10-methenyltetrahydrofolate + NADPH [RHEA:22812]
  (6R)-5,10-methenyltetrahydrofolate + H2O = (6R)-10-formyltetrahydrofolate + H(+) [RHEA:23700]
